Organism: Galactobacter caseinivorans. Proteins placed by automatic annotation (unreviewed entries).

Sub-pathway: isopentenyl diphosphate from 1-deoxy-D-xylulose 5-phosphate
Step 1 of 6: 1-deoxy-D-xylulose-5-phosphate reductoisomerase (EC 1.1.1.267). Genes: dxr (DWQ67_06615, A0A496PK61)
  2-C-methyl-D-erythritol 4-phosphate + NADP(+) = 1-deoxy-D-xylulose 5-phosphate + NADPH + H(+) [RHEA:13717]
Step 3 of 6: 4-(cytidine 5'-diphospho)-2-C-methyl-D-erythritol kinase (EC 2.7.1.148). Genes: ispE (DWQ67_05915, A0A496PJL0)
  4-CDP-2-C-methyl-D-erythritol + ATP = 4-CDP-2-C-methyl-D-erythritol 2-phosphate + ADP + H(+) [RHEA:18437]
Step 4 of 6: 2-C-methyl-D-erythritol 2,4-cyclodiphosphate synthase (EC 4.6.1.12); 2-C-methyl-D-erythritol 4-phosphate cytidylyltransferase (EC 2.7.7.60). Genes: ispDF (DWQ67_10010, A0A496PH49)
  4-CDP-2-C-methyl-D-erythritol 2-phosphate = 2-C-methyl-D-erythritol 2,4-cyclic diphosphate + CMP [RHEA:23864]
  2-C-methyl-D-erythritol 4-phosphate + CTP + H(+) = 4-CDP-2-C-methyl-D-erythritol + diphosphate [RHEA:13429]
Step 5 of 6: (E)-4-hydroxy-3-methylbut-2-enyl-diphosphate synthase (flavodoxin) (EC 1.17.7.3). Genes: ispG (DWQ67_06630, A0A496PKF9)
  (2E)-4-hydroxy-3-methylbut-2-enyl diphosphate + oxidized [flavodoxin] + H2O + 2 H(+) = 2-C-methyl-D-erythritol 2,4-cyclic diphosphate + reduced [flavodoxin] [RHEA:43604]
Step 6 of 6: 4-hydroxy-3-methylbut-2-enyl diphosphate reductase (EC 1.17.7.4). Genes: ispH (DWQ67_01410, A0A496PLY5)
  dimethylallyl diphosphate + 2 oxidized [2Fe-2S]-[ferredoxin] + H2O = (2E)-4-hydroxy-3-methylbut-2-enyl diphosphate + 2 reduced [2Fe-2S]-[ferredoxin] + 2 H(+) [RHEA:24825]
  isopentenyl diphosphate + 2 oxidized [2Fe-2S]-[ferredoxin] + H2O = (2E)-4-hydroxy-3-methylbut-2-enyl diphosphate + 2 reduced [2Fe-2S]-[ferredoxin] + 2 H(+) [RHEA:24488]

Pathway: isopentenyl diphosphate biosynthesis via DXP pathway (isoprenoid biosynthesis) in Galactobacter caseinivorans.
